# Degradation of flavonoids - Janthinobacterium rivuli
KEGG pathway jri00946
Organism: Janthinobacterium rivuli (Prokaryotes > Bacteria > Betaproteobacteria > Janthinobacterium)
The steps and any description are KEGG's general ones. This genome's genes are matched to them by orthology.
Class: Metabolism > Biosynthesis of other secondary metabolites

Flavonoids are polyphenolic compounds with the C6-C3-C6 skeleton structure. Natural flavonoids, including their O-glycoside and C-glycoside forms, are synthesized as plant secondary metabolites and thus ubiquitously found in foods of plant origin. Because of the potential health benefits of dietary flavonoids, there has been much interest in characterizing the involvement of gut microbiome and identifying key metabolites and their interactions. For example, equol metabolized from soy products is known to have estrogenic activity.

## Reactions
- Daidzin => Daidzein. Daidzin + H2O <=> Daidzein + beta-D-Glucose (R13051, EC 3.2.1.21). Catalysed by beta-glucosidase: P9875_17420; beta-glucosidase: P9875_08375.
- Genistin => Genistein. Genistin + H2O <=> Genistein + beta-D-Glucose (R13052, EC 3.2.1.21). Catalysed by beta-glucosidase: P9875_17420; beta-glucosidase: P9875_08375.
- Isoquercitrin => Quercetin. Isoquercitrin + H2O <=> Quercetin + beta-D-Glucose (R13065, EC 3.2.1.21). Catalysed by beta-glucosidase: P9875_17420; beta-glucosidase: P9875_08375.
- Naringenin 7-O-beta-D-glucoside => Naringenin. Naringenin 7-O-beta-D-glucoside + H2O <=> Naringenin + beta-D-Glucose (R13081, EC 3.2.1.21). Catalysed by beta-glucosidase: P9875_17420; beta-glucosidase: P9875_08375.
